Lysine biosynthesis I

Organism: Corymbia citriodora
Source: Plant Reactome R-CCI-1119273; GO: obsolete L-lysine biosynthetic process via diaminopimelate and N-succinyl-2-amino-6-ketopimelate (GO:0033359)

Inferred computationally, by protein orthology, from the curated rice pathway; names of forms and residue numbers follow that pathway's proteins.

Part of: Amino acid biosynthesis

Steps, following the curated links (steps without a link are placed after those that make their inputs):

Reaction 1: aspartate kinase
L-Asp + ATP => L-aspartyl-4-phosphate + ADP
Location: cytosol
Catalysed by: aspartate kinase, aspartate kinase activity (EC 2.7.2.4)
Where:
  L-Asp = L-aspartate(1-)
  L-aspartyl-4-phosphate = 4-phospho-L-aspartic acid
  aspartate kinase = any of gene-BT93_I1063, gene-BT93_F2325
Followed by: step 2
Leads on, in another pathway, to: aspartate-semialdehyde dehydrogenase plastidic (in Lysine biosynthesis VI)

Reaction 2: aspartate-semialdehyde dehydrogenase
L-aspartyl-4-phosphate + NADPH + H+ => L-aspartate-semialdehyde + NADP+ + Pi
Location: cytosol
Catalysed by: aspartate-semialdehyde dehydrogenase, aspartate-semialdehyde dehydrogenase (NADP+) activity (EC 1.2.1.11)
Where:
  L-aspartate-semialdehyde = L-aspartic 4-semialdehyde
  aspartate-semialdehyde dehydrogenase = any of gene-BT93_I1501, gene-BT93_L3197
Followed by: step 3
Leads on, in another pathway, to: homoserine dehydrogenase (in Homoserine biosynthesis)

Reaction 3: dihydrodipicolinate synthase
L-aspartate-semialdehyde + PYR => L-2,3-dihydrodipicolinate + 2 H2O
Location: cytosol
Catalysed by: Homologues of dihydrodipicolinate synthase (LOC_OS04G48540.1), 4-hydroxy-tetrahydrodipicolinate synthase activity (EC 4.3.3.7)
Where:
  PYR = pyruvate
  L-2,3-dihydrodipicolinate = (S)-2,3-dihydrodipicolinic acid
  Homologues of dihydrodipicolinate synthase (LOC_OS04G48540.1) = any of gene-BT93_D1350, gene-BT93_E1086
Followed by: step 4
Leads on, in another pathway, to: dihydrodipicolinate reductase plastidic (in Lysine biosynthesis VI)

Reaction 4: dihydrodipicolinate reductase
L-2,3-dihydrodipicolinate + NAD(P)H + H+ => tetrahydrodipicolinate + NAD(P)+
Location: cytosol
Catalysed by: dihydrodipicolinate reductase, 4-hydroxy-tetrahydrodipicolinate reductase activity (EC 1.17.1.8)
Where:
  NAD(P)H = any of NADH, NADPH
  tetrahydrodipicolinate = (S)-2,3,4,5-tetrahydrodipicolinate(2-)
  NAD(P)+ = any of NAD+, NADP+
  dihydrodipicolinate reductase = any of gene-BT93_L0928, gene-BT93_I1501, Homologues of dihydrodipicolinate reductase (LOC_OS02G24020.1), gene-BT93_E0549, Homologues of glyceraldehyde-3-phosphate dehydrogenase (LOC_OS04G40950.1), gene-BT93_L3293, Homologues of glyceraldehyde-3-phosphate dehydrogenase (LOC_OS08G03290.1)
  Homologues of dihydrodipicolinate reductase (LOC_OS02G24020.1) = any of gene-BT93_A0335, gene-BT93_A0158
  Homologues of glyceraldehyde-3-phosphate dehydrogenase (LOC_OS04G40950.1) = any of gene-BT93_J1589, gene-BT93_H3437, gene-BT93_G1859, gene-BT93_G1858
  Homologues of glyceraldehyde-3-phosphate dehydrogenase (LOC_OS08G03290.1) = any of gene-BT93_J1589, gene-BT93_H3437, gene-BT93_G1859, gene-BT93_G1858
Leads on, in another pathway, to: diaminopimelate aminotransferase plastidic (in Lysine biosynthesis VI)

Reaction 5: diaminopimelate decarboxylase
meso-diaminopimelate => CO2 + L-Lys
Location: cytosol
Catalysed by: Homologues of pyridoxal-dependent decarboxylase protein (LOC_OS02G24354.1), diaminopimelate decarboxylase activity (EC 4.1.1.20)
Where:
  meso-diaminopimelate = meso-2,6-diaminopimelic acid
  L-Lys = L-lysinium(1+)
  Homologues of pyridoxal-dependent decarboxylase protein (LOC_OS02G24354.1) = any of gene-BT93_H2216, gene-BT93_L2842

Participating genes (17): gene-BT93_A0158, gene-BT93_A0335, gene-BT93_D1350, gene-BT93_E0549, gene-BT93_E1086, gene-BT93_F2325, gene-BT93_G1858, gene-BT93_G1859, gene-BT93_H2216, gene-BT93_H3437, gene-BT93_I1063, gene-BT93_I1501, gene-BT93_J1589, gene-BT93_L0928, gene-BT93_L2842, gene-BT93_L3197, gene-BT93_L3293